Organism: Triticum dicoccoides
Source: MapMan bin assignment (PLAZA 5.0)

Genes assigned to this bin (35):
- LOC119277437 (protein NUCLEAR FUSION DEFECTIVE 4-like)
- LOC119277575 (protein NUCLEAR FUSION DEFECTIVE 4-like)
- LOC119283787 (protein NUCLEAR FUSION DEFECTIVE 4-like)
- LOC119287063 (protein NUCLEAR FUSION DEFECTIVE 4-like)
- LOC119293227 (protein NUCLEAR FUSION DEFECTIVE 4-like)
- LOC119302666 (protein NUCLEAR FUSION DEFECTIVE 4-like)
- LOC119303064 (protein NUCLEAR FUSION DEFECTIVE 4-like)
- LOC119303602 (uncharacterized LOC119303602)
- LOC119306953 (protein NUCLEAR FUSION DEFECTIVE 4-like)
- LOC119311343 (protein NUCLEAR FUSION DEFECTIVE 4-like)
- LOC119320920 (uncharacterized LOC119320920)
- LOC119332243 (protein NUCLEAR FUSION DEFECTIVE 4-like)
- LOC119339455 (uncharacterized membrane protein YMR155W-like)
- LOC119342160 (uncharacterized membrane protein YMR155W-like)
- LOC119348683 (protein NUCLEAR FUSION DEFECTIVE 4-like)
- LOC119354969 (protein NUCLEAR FUSION DEFECTIVE 4-like)
- LOC119355647 (protein NUCLEAR FUSION DEFECTIVE 4-like)
- LOC119364106 (protein NUCLEAR FUSION DEFECTIVE 4-like)
- LOC119364817 (protein NUCLEAR FUSION DEFECTIVE 4-like)
- TRIDC3AG049930
- TRIDC3AG052000
- TRIDC5AG000120
- TRIDC5AG025360
- TRIDC5BG026520
- TRIDC5BG068650
- TRIDC6AG013850
- TRIDC7AG000100
- TRIDC7AG017050
- TRIDC7AG017150
- TRIDC7AG069010
- TRIDC7AG077120
- TRIDC7BG006320
- TRIDC7BG006400
- TRIDC7BG025250
- TRIDC7BG067990

MapMan bin: Solute transport > carrier-mediated transport > MFS superfamily > anion transporter (Fabaceae-N70)
Identifier: 24.2.2.16
Parent bin: Solute transport > carrier-mediated transport > MFS superfamily
